Organism: Mariprofundus aestuarium CP-5, genome GCF_002795805.1 (Other_Proteobacteria); 22 of 26 orthologous groups of one pathway present.

- AlaS, Alanyl-tRNA synthetase (COG0013; EC 6.1.1.7): Ga0123461_RS07565 (WP_100277774.1, 871 aa)
  tRNA(Ala) + L-alanine + ATP = L-alanyl-tRNA(Ala) + AMP + diphosphate
- ArgS, Arginyl-tRNA synthetase (COG0018; EC 6.1.1.19): Ga0123461_RS10475 (WP_100278798.1, 568 aa)
  tRNA(Arg) + L-arginine + ATP = L-arginyl-tRNA(Arg) + AMP + diphosphate
- AspS, Aspartyl-tRNA synthetase (COG0173; EC 6.1.1.12): Ga0123461_RS07085 (WP_100278729.1, 595 aa)
  tRNA(Asp) + L-aspartate + ATP = L-aspartyl-tRNA(Asp) + AMP + diphosphate
- CysS, Cysteinyl-tRNA synthetase (COG0215; EC 6.1.1.16): Ga0123461_RS09735 (WP_100278154.1, 455 aa)
  tRNA(Cys) + L-cysteine + ATP = L-cysteinyl-tRNA(Cys) + AMP + diphosphate
- GatA, Asp-tRNAAsn/Glu-tRNAGln amidotransferase A subunit or related amidase (COG0154; EC 6.3.5.7): Ga0123461_RS03610 (WP_100277081.1, 489 aa)
  L-glutamyl-tRNA(Gln) + L-glutamine + ATP + H2O = L-glutaminyl-tRNA(Gln) + L-glutamate + ADP + phosphate + H(+)
- GatB, Asp-tRNAAsn/Glu-tRNAGln amidotransferase B subunit (COG0064): Ga0123461_RS03605 (WP_100277080.1, 477 aa)
- GatC, Asp-tRNAAsn/Glu-tRNAGln amidotransferase C subunit (COG0721): Ga0123461_RS03615 (WP_100277082.1, 92 aa)
- GlyS, Glycyl-tRNA synthetase beta subunit (COG0751; EC 6.1.1.14): Ga0123461_RS01060 (WP_100276653.1, 691 aa)
  tRNA(Gly) + glycine + ATP = glycyl-tRNA(Gly) + AMP + diphosphate
- GlyQ, Glycyl-tRNA synthetase alpha subunit (COG0752; EC 6.1.1.14): Ga0123461_RS01055 (WP_100276652.1, 286 aa)
  tRNA(Gly) + glycine + ATP = glycyl-tRNA(Gly) + AMP + diphosphate
- HisS, Histidyl-tRNA synthetase (COG0124; EC 6.1.1.21): Ga0123461_RS10365 (WP_100278268.1, 413 aa)
  tRNA(His) + L-histidine + ATP = L-histidyl-tRNA(His) + AMP + diphosphate + H(+)
- IleS, Isoleucyl-tRNA synthetase (COG0060; EC 6.1.1.5): Ga0123461_RS09465 (WP_100278111.1, 932 aa)
  tRNA(Ile) + L-isoleucine + ATP = L-isoleucyl-tRNA(Ile) + AMP + diphosphate
- LeuS, Leucyl-tRNA synthetase (COG0495; EC 6.1.1.4): Ga0123461_RS11205 (WP_100278419.1, 820 aa)
  tRNA(Leu) + L-leucine + ATP = L-leucyl-tRNA(Leu) + AMP + diphosphate
- LysU, Lysyl-tRNA synthetase (class II) (COG1190; EC 6.1.1.6): Ga0123461_RS06850 (WP_100277650.1, 508 aa)
  tRNA(Lys) + L-lysine + ATP = L-lysyl-tRNA(Lys) + AMP + diphosphate
- MetG, Methionyl-tRNA synthetase (COG0143; EC 6.1.1.10): Ga0123461_RS05585 (WP_100277428.1, 512 aa)
  tRNA(Met) + L-methionine + ATP = L-methionyl-tRNA(Met) + AMP + diphosphate
- PheS, Phenylalanyl-tRNA synthetase alpha subunit (COG0016; EC 6.1.1.20): Ga0123461_RS02960 (WP_100276976.1, 356 aa)
  tRNA(Phe) + L-phenylalanine + ATP = L-phenylalanyl-tRNA(Phe) + AMP + diphosphate + H(+)
- PheT, Phenylalanyl-tRNA synthetase beta subunit (COG0072; EC 6.1.1.20): Ga0123461_RS02965 (WP_100276977.1, 790 aa)
  tRNA(Phe) + L-phenylalanine + ATP = L-phenylalanyl-tRNA(Phe) + AMP + diphosphate + H(+)
- ProS, Prolyl-tRNA synthetase (COG0442; EC 6.1.1.15): Ga0123461_RS10280 (WP_100278253.1, 572 aa)
  tRNA(Pro) + L-proline + ATP = L-prolyl-tRNA(Pro) + AMP + diphosphate
- SerS, Seryl-tRNA synthetase (COG0172; EC 6.1.1.11): Ga0123461_RS06785 (WP_100277642.1, 426 aa)
  (1) tRNA(Ser) + L-serine + ATP = L-seryl-tRNA(Ser) + AMP + diphosphate + H(+). (2) tRNA(Sec) + L-serine + ATP = L-seryl-tRNA(Sec) + AMP + diphosphate + H(+)
- TrpS, Tryptophanyl-tRNA synthetase (COG0180; EC 6.1.1.2): Ga0123461_RS07680 (WP_100277793.1, 343 aa)
  tRNA(Trp) + L-tryptophan + ATP = L-tryptophyl-tRNA(Trp) + AMP + diphosphate + H(+)
- TyrS, Tyrosyl-tRNA synthetase (COG0162; EC 6.1.1.1): Ga0123461_RS01845 (WP_100276789.1, 394 aa)
  tRNA(Tyr) + L-tyrosine + ATP = L-tyrosyl-tRNA(Tyr) + AMP + diphosphate + H(+)
- ThrS, Threonyl-tRNA synthetase (COG0441; EC 6.1.1.3): Ga0123461_RS02940 (WP_100276972.1, 634 aa)
  tRNA(Thr) + L-threonine + ATP = L-threonyl-tRNA(Thr) + AMP + diphosphate + H(+)
- ValS, Valyl-tRNA synthetase (COG0525; EC 6.1.1.9): Ga0123461_RS03185 (WP_100277003.1, 880 aa)
  tRNA(Val) + L-valine + ATP = L-valyl-tRNA(Val) + AMP + diphosphate
Not found in this genome: AsnS (COG0017), GRS1 (COG0423), LysS (COG1384), SepRS (COG2024)

Pathway or system: Aminoacyl-tRNA synthetases.
